L-arabinose degradation via L-ribulose in Paenibacillus thalictri

Class: Carbohydrate degradation. Proteins placed by automatic annotation (unreviewed entries).

Sub-pathway: D-xylulose 5-phosphate from L-arabinose (bacterial route)
Step 1 of 3: L-arabinose isomerase (EC 5.3.1.4). Genes: araA (EYB31_17195, A0A4Q9DRW0)
  beta-L-arabinopyranose = L-ribulose [RHEA:14821]
Step 2 of 3: ribulokinase (EC 2.7.1.16). Genes: araB (EYB31_19050, A0A4Q9DMG4)
  D-ribulose + ATP = D-ribulose 5-phosphate + ADP + H(+) [RHEA:17601]
  L-ribulose + ATP = L-ribulose 5-phosphate + ADP + H(+) [RHEA:22072]
Step 2 of 3: ribulokinase (EC 2.7.1.16). Genes: araB (EYB31_25680, A0A4V2J3M5), araB (EYB31_17190, A0A4V2J459)
  L-ribulose + ATP = L-ribulose 5-phosphate + ADP + H(+) [RHEA:22072]
  D-ribulose + ATP = D-ribulose 5-phosphate + ADP + H(+) [RHEA:17601]
